Pathway: Glycolysis / Gluconeogenesis - Engelhardtia mirabilis
KEGG pathway pbap00010
Organism: Engelhardtia mirabilis (Prokaryotes > Bacteria > Planctomycetota > Engelhardtia)
Projected from a reference pathway through KEGG orthologs, so not all of it need apply to this organism.
Only part of this genome's gene assignments is listed here.
Class: Metabolism > Carbohydrate metabolism

Glycolysis is the process of converting glucose into pyruvate and generating small amounts of ATP (energy) and NADH (reducing power). It is a central pathway that produces important precursor metabolites: six-carbon compounds of glucose-6P and fructose-6P and three-carbon compounds of glycerone-P, glyceraldehyde-3P, glycerate-3P, phosphoenolpyruvate, and pyruvate. Acetyl-CoA, another important precursor metabolite, is produced by oxidative decarboxylation of pyruvate. When the enzyme genes of this pathway are examined in completely sequenced genomes, the reaction steps of three-carbon compounds from glycerone-P to pyruvate form a conserved core module, which is found in almost all organisms and which sometimes contains operon structures in bacterial genomes. Gluconeogenesis is a synthesis pathway of glucose from noncarbohydrate precursors. It is essentially a reversal of glycolysis with minor variations of alternative paths.

Glycolysis (Embden-Meyerhof pathway), glucose => pyruvate (module M00001, complete in this genome)
1. alpha-D-Glucose => alpha-D-Glucose 6-phosphate. ATP + alpha-D-Glucose <=> ADP + alpha-D-Glucose 6-phosphate (R01786, EC 2.7.1.2). Catalysed by glucokinase: glkA (Pla133_07120), glcK (Pla133_44060).
2. alpha-D-Glucose 6-phosphate <=> D-Fructose 6-phosphate (R13199, EC 5.3.1.9). Catalysed by glucose-6-phosphate isomerase: pgi (Pla133_42140).
3. D-Fructose 6-phosphate => D-Fructose 1,6-bisphosphate. ATP + D-Fructose 6-phosphate <=> ADP + D-Fructose 1,6-bisphosphate (R00756, EC 2.7.1.11). Catalysed by ATP-dependent phosphofructokinase / diphosphate-dependent phosphofructokinase: pfp (Pla133_37810).
4. D-Fructose 1,6-bisphosphate <=> Glycerone phosphate + D-Glyceraldehyde 3-phosphate (R01068, EC 4.1.2.13). Catalysed by fructose-bisphosphate aldolase, class I: fda (Pla133_04180).
5. Glycerone phosphate <=> D-Glyceraldehyde 3-phosphate. D-Glyceraldehyde 3-phosphate <=> Glycerone phosphate (R01015, EC 5.3.1.1). Catalysed by triosephosphate isomerase (TIM): Pla133_48210.
6. D-Glyceraldehyde 3-phosphate <=> 3-Phospho-D-glyceroyl phosphate. D-Glyceraldehyde 3-phosphate + Orthophosphate + NAD+ <=> 3-Phospho-D-glyceroyl phosphate + NADH + H+ (R01061, EC 1.2.1.12). Catalysed by glyceraldehyde 3-phosphate dehydrogenase (phosphorylating): gapA (Pla133_23050).
7. 3-Phospho-D-glyceroyl phosphate <=> 3-Phospho-D-glycerate. ATP + 3-Phospho-D-glycerate <=> ADP + 3-Phospho-D-glyceroyl phosphate (R01512, EC 2.7.2.3). Catalysed by phosphoglycerate kinase: pgk (Pla133_23060).
8. 3-Phospho-D-glycerate <=> 2-Phospho-D-glycerate. 2-Phospho-D-glycerate <=> 3-Phospho-D-glycerate (R01518, EC 5.4.2.12). Catalysed by 2,3-bisphosphoglycerate-independent phosphoglycerate mutase: gpmI (Pla133_44020).
9. 2-Phospho-D-glycerate <=> Phosphoenolpyruvate. 2-Phospho-D-glycerate <=> Phosphoenolpyruvate + H2O (R00658, EC 4.2.1.11). Catalysed by enolase 1/2/3: eno (Pla133_33190).
10. Phosphoenolpyruvate => Pyruvate. ATP + Pyruvate <=> ADP + Phosphoenolpyruvate (R00200, EC 2.7.1.40). Catalysed by pyruvate kinase: pyk (Pla133_44710).

Gluconeogenesis, oxaloacetate => fructose-6P (module M00003, complete in this genome)
1. Oxaloacetate => Phosphoenolpyruvate. ATP + Oxaloacetate <=> ADP + Phosphoenolpyruvate + CO2 (R00341, EC 4.1.1.49). Catalysed by phosphoenolpyruvate carboxykinase (ATP): pckA (Pla133_08480).
2. Phosphoenolpyruvate <=> 2-Phospho-D-glycerate. Reaction R00658 (eno), as in step 9 of module M00001.
3. 2-Phospho-D-glycerate <=> 3-Phospho-D-glycerate. Reaction R01518 (gpmI), as in step 8 of module M00001.
4. 3-Phospho-D-glycerate <=> 3-Phospho-D-glyceroyl phosphate. Reaction R01512 (pgk), as in step 7 of module M00001.
5. 3-Phospho-D-glyceroyl phosphate <=> D-Glyceraldehyde 3-phosphate. Reaction R01061 (gapA), as in step 6 of module M00001.
6. D-Glyceraldehyde 3-phosphate <=> Glycerone phosphate. Reaction R01015 (Pla133_48210), as in step 5 of module M00001.
7. Glycerone phosphate + D-Glyceraldehyde 3-phosphate <=> D-Fructose 1,6-bisphosphate. Reaction R01068 (fda), as in step 4 of module M00001.
8. D-Fructose 1,6-bisphosphate => D-Fructose 6-phosphate. D-Fructose 1,6-bisphosphate + H2O <=> D-Fructose 6-phosphate + Orthophosphate (R00762, EC 3.1.3.11). Catalysed by fructose-1,6-bisphosphatase I: fbp_1 (Pla133_15780).

Pyruvate oxidation, pyruvate => acetyl-CoA (module M00307, complete in this genome)
1. Pyruvate + Thiamin diphosphate => 2-(alpha-Hydroxyethyl)thiamine diphosphate. Pyruvate + Thiamin diphosphate <=> 2-(alpha-Hydroxyethyl)thiamine diphosphate + CO2 (R00014, EC 1.2.4.1). Catalysed by pyruvate dehydrogenase E1 component subunit alpha: Pla133_47090; pyruvate dehydrogenase E1 component: aceE (Pla133_21130).
2. 2-(alpha-Hydroxyethyl)thiamine diphosphate + Enzyme N6-(lipoyl)lysine <=> [Dihydrolipoyllysine-residue acetyltransferase] S-acetyldihydrolipoyllysine + Thiamin diphosphate (R03270, EC 1.2.4.1). Catalysed by pyruvate dehydrogenase E1 component subunit alpha: Pla133_47090; pyruvate dehydrogenase E1 component: aceE.
3. [Dihydrolipoyllysine-residue acetyltransferase] S-acetyldihydrolipoyllysine <=> Acetyl-CoA + Enzyme N6-(dihydrolipoyl)lysine. Acetyl-CoA + Enzyme N6-(dihydrolipoyl)lysine <=> CoA + [Dihydrolipoyllysine-residue acetyltransferase] S-acetyldihydrolipoyllysine (R02569, EC 2.3.1.12). Catalysed by pyruvate dehydrogenase E2 component (dihydrolipoyllysine-residue acetyltransferase): pdhC (Pla133_47100).
* Alternative to steps 1-3: Pyruvate => Acetyl-CoA. Pyruvate + CoA + NAD+ <=> Acetyl-CoA + CO2 + NADH + H+ (R00209, EC 1.2.1.104). Catalysed by pyruvate dehydrogenase E1 component subunit alpha: Pla133_47090; pyruvate dehydrogenase E1 component: aceE; dihydrolipoyl dehydrogenase: lpd (Pla133_12130), lpd3 (Pla133_21870), pdhD (Pla133_47070); pyruvate dehydrogenase E2 component (dihydrolipoyllysine-residue acetyltransferase): pdhC. Alternatively: 2 Reduced ferredoxin + Acetyl-CoA + CO2 + 2 H+ <=> 2 Oxidized ferredoxin + Pyruvate + CoA (R01196, EC 1.2.7.11). Catalysed by 2-oxoglutarate/2-oxoacid ferredoxin oxidoreductase subunit alpha: korA (Pla133_09120); 2-oxoglutarate/2-oxoacid ferredoxin oxidoreductase subunit beta: korB (Pla133_09130).
4. Enzyme N6-(dihydrolipoyl)lysine <=> Enzyme N6-(lipoyl)lysine. Enzyme N6-(dihydrolipoyl)lysine + NAD+ <=> Enzyme N6-(lipoyl)lysine + NADH + H+ (R07618, EC 1.8.1.4). Catalysed by dihydrolipoyl dehydrogenase: lpd, lpd3, pdhD.

Further reactions
* beta-D-Glucose => beta-D-Glucose 6-phosphate. ATP + beta-D-Glucose <=> ADP + beta-D-Glucose 6-phosphate (R01600, EC 2.7.1.2). Catalysed by glucokinase: glkA, glcK.
* alpha-D-Glucose 6-phosphate <=> beta-D-Glucose 6-phosphate (R02739, EC 5.3.1.9). Catalysed by glucose-6-phosphate isomerase: pgi.
* alpha-D-Glucose 6-phosphate <=> beta-D-Fructose 6-phosphate (R02740, EC 5.3.1.9). Catalysed by glucose-6-phosphate isomerase: pgi.
* D-Fructose 6-phosphate <=> D-Fructose 1,6-bisphosphate. Diphosphate + D-Fructose 6-phosphate <=> Orthophosphate + D-Fructose 1,6-bisphosphate (R00764, EC 2.7.1.90). Catalysed by ATP-dependent phosphofructokinase / diphosphate-dependent phosphofructokinase: pfp.
* Pyruvate <=> Phosphoenolpyruvate. ATP + Pyruvate + Orthophosphate <=> AMP + Phosphoenolpyruvate + Diphosphate (R00206, EC 2.7.9.1). Catalysed by pyruvate, orthophosphate dikinase: ppdK (Pla133_20770).
* Acetate => Acetyl-CoA. ATP + Acetate + CoA <=> AMP + Diphosphate + Acetyl-CoA (R00235, EC 6.2.1.1). Catalysed by acetyl-CoA synthetase: acsA (Pla133_05740).
* Ethanol <=> Acetaldehyde. Ethanol + NAD+ <=> Acetaldehyde + NADH + H+ (R00754, EC 1.1.1.1). Catalysed by S-(hydroxymethyl)glutathione dehydrogenase / alcohol dehydrogenase: flhA_1 (Pla133_34190).
* Salicin 6-phosphate => beta-D-Glucose 6-phosphate. Salicin 6-phosphate + H2O <=> Salicyl alcohol + beta-D-Glucose 6-phosphate (R05134, EC 3.2.1.86). Catalysed by 6-phospho-beta-glucosidase: pagL (Pla133_07140).
* Arbutin 6-phosphate => beta-D-Glucose 6-phosphate. Arbutin 6-phosphate + H2O <=> Hydroquinone + beta-D-Glucose 6-phosphate (R05133, EC 3.2.1.86). Catalysed by 6-phospho-beta-glucosidase: pagL.

Modules complete in this genome
* Glycolysis, core module involving three-carbon compounds (M00002)
* Gluconeogenesis, oxaloacetate => fructose-6P (M00003)
* Glycolysis (Embden-Meyerhof pathway), glucose => pyruvate (M00001)
* Pyruvate oxidation, pyruvate => acetyl-CoA (M00307)
